One subsystem of EMBL GEMs Hymenobacter gelipurpurascens DSM 11116, a genome-scale metabolic model of Hymenobacter gelipurpurascens DSM 11116: 12 reactions and 10 genes.
The model file names no subsystems; reactions are grouped by the subsystem or pathway that their identifiers have in BiGG, VMH, KEGG or MetaCyc, so a group may be only a fragment of its pathway.

1. N-Acetylneuraminate pyruvate-lyase, EC 2.5.1.56
   N-Acetyl-D-mannosamine + H2O + Phosphoenolpyruvate => N-Acetylneuraminate + Phosphate  (cytosol)
   Genes: WP_088842575.1

2. Murein D,D-carboxypeptidase (murein5p3p) (periplasm), EC 3.4.16.4
   H2O + Two linked disacharide pentapeptide and tripeptide murein units (uncrosslinked, middle of chain) => D-Alanine + Two linked disacharide tetrapeptide and tripeptide murein units (uncrosslinked, middle of chain)  (periplasm)
   Genes: WP_088843846.1

3. Murein polymerizing transglycosylase
   2 Undecaprenyl-diphospho-N-acetylmuramoyl-(N-acetylglucosamine)-L-ala-D-glu-meso-2,6-diaminopimeloyl-D-ala-D-ala [cytosol] => 2 H+ [cytosol] + 2 Undecaprenyl diphosphate [cytosol] + Two linked disacharide pentapeptide murein units (uncrosslinked, middle of chain) [periplasm]
   Genes: WP_088842989.1 or WP_088843413.1 or WP_088843665.1 or WP_088844030.1 or WP_088845344.1

4. Murein crosslinking transpeptidase 1A:(A2pm->D-ala) (periplasm)
   Two linked disacharide pentapeptide murein units (uncrosslinked, middle of chain) => D-Alanine + Two disacharide linked murein units, pentapeptide crosslinked tetrapeptide (A2pm->D-ala) (middle of chain)  (periplasm)
   Genes: WP_088842207.1 or WP_088843587.1 or WP_088844030.1 or WP_088845344.1

5. Murein D,D-carboxypeptidase (murein5px4p) (periplasm), EC 3.4.16.4
   H2O + Two disacharide linked murein units, pentapeptide crosslinked tetrapeptide (A2pm->D-ala) (middle of chain) => D-Alanine + Two disacharide linked murein units, tetrapeptide corsslinked tetrapeptide (A2pm->D-ala) (middle of chain)  (periplasm)
   Genes: WP_088843846.1

6. Murein crosslinking transpeptidase 1B:(A2pm->A2pm) (periplasm)
   Two linked disacharide pentapeptide murein units (uncrosslinked, middle of chain) => D-Alanyl-D-alanine + Two disacharide linked murein units, pentapeptide corsslinked tripeptide (A2pm->A2pm) (middle of chain)  (periplasm)
   Genes: WP_088843587.1 or WP_088844030.1 or WP_088845344.1

7. Murein L,D-carboxypeptidase (murein5px3p) (periplasm), EC 3.4.17.13
   H2O + Two disacharide linked murein units, pentapeptide corsslinked tripeptide (A2pm->A2pm) (middle of chain) => D-Alanyl-D-alanine + Two disacharide linked murein units, tripeptide crosslinked tripeptide (A2pm->A2pm) (middle of chain)  (periplasm)

8. Murein D,D-carboxypeptidase (murein5p5p) (periplasm), EC 3.4.16.4
   H2O + Two linked disacharide pentapeptide murein units (uncrosslinked, middle of chain) => D-Alanine + Two linked disacharide pentapeptide and tetrapeptide murein units (uncrosslinked, middle of chain)  (periplasm)
   Genes: WP_088843846.1

9. Murein D,D-carboxypeptidase (murein5p4p) (periplasm), EC 3.4.16.4
   H2O + Two linked disacharide pentapeptide and tetrapeptide murein units (uncrosslinked, middle of chain) => D-Alanine + Two linked disacharide tetrapeptide murein units (uncrosslinked, middle of chain)  (periplasm)
   Genes: WP_088843846.1

10. Murein polymerizing transglycosylase 2 (three linked units)
   Undecaprenyl-diphospho-N-acetylmuramoyl-(N-acetylglucosamine)-L-ala-D-glu-meso-2,6-diaminopimeloyl-D-ala-D-ala [cytosol] + Two linked disacharide pentapeptide murein units (uncrosslinked, middle of chain) [periplasm] => H+ [cytosol] + Undecaprenyl diphosphate [cytosol] + Three linked disacharide pentapeptide murein units (uncrosslinked, middle of chain) [periplasm]
   Genes: WP_088841394.1 or WP_088843413.1 or WP_088844030.1 or WP_088845344.1

11. Murein crosslinking transpeptidase 1A:(A2pm->D-ala) (periplasm)
   Three linked disacharide pentapeptide murein units (uncrosslinked, middle of chain) => 2 D-Alanine + Three disacharide linked murein units (pentapeptide crosslinked tetrapeptide (A2pm->D-ala) tetrapeptide corsslinked tetrapeptide (A2pm->D-ala)) (middle of chain)  (periplasm)
   Genes: WP_088842207.1 or WP_088843587.1 or WP_088844030.1 or WP_088845344.1

12. Murein D,D-carboxypeptidase (murein5px4px4p) (periplasm), EC 3.4.16.4
   H2O + Three disacharide linked murein units (pentapeptide crosslinked tetrapeptide (A2pm->D-ala) tetrapeptide corsslinked tetrapeptide (A2pm->D-ala)) (middle of chain) => D-Alanine + Three disacharide linked murein units (tetrapeptide crosslinked tetrapeptide (A2pm->D-ala) & tetrapeptide corsslinked tetrapeptide (A2pm->D-ala)) (middle of chain)  (periplasm)
   Genes: WP_088843846.1

Subsystem: Murein Biosynthesis